Cell cycle organisation > mitosis and meiosis > metaphase to anaphase transition > Anaphase-Promoting Complex/Cyclosome (APC/C)-dependent ubiquitination > activator protein (FZR)
Aquilegia oxysepala, MapMan bin assignment (PLAZA 5.0)

Identifier: 13.3.3.1.3
Parent bin: Cell cycle organisation > mitosis and meiosis > metaphase to anaphase transition > Anaphase-Promoting Complex/Cyclosome (APC/C)-dependent ubiquitination

Genes assigned to this bin (2):
- Aqoxy2G02254
- Aqoxy7G00501
